Staphylococcus pseudintermedius HSP277
======================================

Carbohydrate-active enzymes of this genome, by CAZy family (locus or protein name [GenBank protein]).
Taxonomy ID: 283734
Lineage: cellular organisms; Bacteria; Bacillati; Bacillota; Bacilli; Caryophanales; Staphylococcaceae; Staphylococcus; Staphylococcus intermedius group
Glycoside Hydrolases (GH) in 12 proteins; GlycosylTransferases (GT) in 24 proteins; Carbohydrate Esterases (CE) in 2 proteins; Carbohydrate-Binding Modules (CBM) in 2 proteins

GH1 (1): K9F07_03020 (LacG) [UAS57582.1]
GH2 (1): K9F07_01145 [UAS57255.1]
GH4 (1): K9F07_11780 [UAS56972.1]
GH13 (1): K9F07_11610 (TreC) [UAS56951.1]
GH20 (1): K9F07_00660 [UAS57175.1]
GH32 (1): K9F07_03830 [UAS57709.1]
GH35 (1): K9F07_00555 [UAS57156.1]
GH73 (4): K9F07_08780 [UAS56488.1]; K9F07_04915 [UAS57863.1]; K9F07_01415 [UAS57301.1]; K9F07_02480 [UAS57491.1]
GHnc (1): K9F07_01660 [UAS57340.1]
GT2 (6): K9F07_01465 [UAS57309.1]; K9F07_09985 (fragment) [UAS56693.1]; K9F07_09980 (fragment) [UAS56692.1]; K9F07_10050 [UAS56706.1]; K9F07_08740 [UAS56482.1]; K9F07_00680 (PgaC) [UAS57179.1]
GT4 (8): K9F07_01480 [UAS57312.1]; K9F07_08710 [UAS56476.1]; K9F07_01470 [UAS57310.1]; K9F07_06450 (BshA) [UAS56081.1]; K9F07_01120 [UAS57250.1]; K9F07_02155 [UAS57433.1]; K9F07_00905 (GtfA) [UAS57215.1]; K9F07_08725 [UAS56479.1]
GT8 (1): K9F07_00910 (GtfB) [UAS57216.1]
GT26 (1): K9F07_10410 [UAS56769.1]
GT28 (2): K9F07_06610 [UAS56111.1]; K9F07_08955 [UAS56516.1]
GT51 (3): K9F07_06490 [UAS56089.1]; K9F07_04240 (SgtB) [UAS57777.1]; K9F07_05115 [UAS57895.1]
GT119 (2): K9F07_03605 [UAS57677.1]; K9F07_08415 [UAS56424.1]
GTnc (1): K9F07_10095 [UAS56713.1]
CE4 (1): K9F07_00670 (IcaB) [UAS57177.1]
CE9 (1): K9F07_00580 (NagA) [UAS57160.1]
CBM50 (1): K9F07_06350 (EbpS) [UAS56065.1]
CBM50+CBM50 (1): K9F07_10265 [UAS56744.1]